Organism: Catagonus wagneri. Proteins placed by automatic annotation (unreviewed entries).

Sub-pathway: GDP-L-fucose from GDP-alpha-D-mannose
Step 1 of 2: GDP-mannose 4,6-dehydratase (EC 4.2.1.47). Genes: GMDS (A0A8C3WQ27)
  GDP-alpha-D-mannose = GDP-4-dehydro-alpha-D-rhamnose + H2O [RHEA:23820]

Not placed at a step:
Other members. Genes: GFUS (A0A8C3WBR0)

Pathway: GDP-L-fucose biosynthesis via de novo pathway (nucleotide-sugar biosynthesis) in Catagonus wagneri.
